Carbohydrate-active enzymes of one genome, by CAZy family (locus or protein name [GenBank protein]).
Glycoside Hydrolases (GH) in 17 proteins; GlycosylTransferases (GT) in 65 proteins; Carbohydrate-Binding Modules (CBM) in 1 proteins

GH13 (2): MSVAZ_2430 (fragment) [AKB44699.1]; MSVAZ_2654 [AKB44923.1]
GH15 (2): MSVAZ_2918 [AKB45187.1]; MSVAZ_2855 [AKB45124.1]
GH16 (1): MSVAZ_2850 [AKB45119.1]
GH17 (1): MSVAZ_3102 [AKB45371.1]
GH18 (1): MSVAZ_0021 [AKB42290.1]
GH57 (2): MSVAZ_2920 [AKB45189.1]; MSVAZ_2921 [AKB45190.1]
GH130 (4): MSVAZ_1827 [AKB44096.1]; MSVAZ_0633 [AKB42902.1]; MSVAZ_1494 [AKB43763.1]; MSVAZ_1754 [AKB44023.1]
GH133 (3): MSVAZ_1837 [AKB44106.1]; MSVAZ_1755 [AKB44024.1]; MSVAZ_0576 [AKB42845.1]
GT2 (23): MSVAZ_2851 [AKB45120.1]; MSVAZ_0805 [AKB43074.1]; MSVAZ_2831 [AKB45100.1]; MSVAZ_0140 [AKB42409.1]; MSVAZ_0003 [AKB42272.1]; MSVAZ_2858 [AKB45127.1]; MSVAZ_1562 [AKB43831.1]; MSVAZ_2830 [AKB45099.1]; MSVAZ_0130 [AKB42399.1]; MSVAZ_3173 [AKB45442.1]; MSVAZ_0162 [AKB42431.1]; MSVAZ_2818 [AKB45087.1]; MSVAZ_2390 [AKB44659.1]; MSVAZ_0156 (fragment) [AKB42425.1]; MSVAZ_1537 [AKB43806.1]; MSVAZ_0835 [AKB43104.1]; MSVAZ_0697 [AKB42966.1]; MSVAZ_0142 (fragment) [AKB42411.1]; MSVAZ_2555 [AKB44824.1]; MSVAZ_1682 [AKB43951.1]; MSVAZ_1468 [AKB43737.1]; MSVAZ_0696 [AKB42965.1]; MSVAZ_2934 [AKB45203.1]
GT3 (1): MSVAZ_0638 [AKB42907.1]
GT4 (30): MSVAZ_0810 [AKB43079.1]; MSVAZ_1493 [AKB43762.1]; MSVAZ_0145 [AKB42414.1]; MSVAZ_0812 [AKB43081.1]; MSVAZ_0027 [AKB42296.1]; MSVAZ_0841 [AKB43110.1]; MSVAZ_0842 [AKB43111.1]; MSVAZ_0641 [AKB42910.1]; MSVAZ_0839 [AKB43108.1]; MSVAZ_0695 [AKB42964.1]; MSVAZ_0144 [AKB42413.1]; MSVAZ_2859 [AKB45128.1]; MSVAZ_3021 [AKB45290.1]; MSVAZ_3026 [AKB45295.1]; MSVAZ_0007 [AKB42276.1]; MSVAZ_0694 [AKB42963.1]; MSVAZ_0816 [AKB43085.1]; MSVAZ_1495 [AKB43764.1]; MSVAZ_0698 [AKB42967.1]; MSVAZ_2981 [AKB45250.1]; MSVAZ_2832 [AKB45101.1]; MSVAZ_0419 [AKB42688.1]; MSVAZ_0157 [AKB42426.1]; MSVAZ_0577 [AKB42846.1]; MSVAZ_0030 (fragment) [AKB42299.1]; MSVAZ_0813 [AKB43082.1]; MSVAZ_3022 [AKB45291.1]; MSVAZ_0632 [AKB42901.1]; MSVAZ_2982 [AKB45251.1]; MSVAZ_0795 [AKB43064.1]
GT11 (1): MSVAZ_2837 [AKB45106.1]
GT35 (3): MSVAZ_1362 (fragment) [AKB43631.1]; MSVAZ_1363 (fragment) [AKB43632.1]; MSVAZ_2010 [AKB44279.1]
GT66 (3): MSVAZ_0691 [AKB42960.1]; MSVAZ_3027 (fragment) [AKB45296.1]; MSVAZ_0693 [AKB42962.1]
GTnc (4): MSVAZ_1036 [AKB43305.1]; MSVAZ_1561 [AKB43830.1]; MSVAZ_0032 [AKB42301.1]; MSVAZ_0344 [AKB42613.1]
CBM48+GH13 (1): MSVAZ_2431 (fragment) [AKB44700.1]

Name of this entry: Methanosarcina vacuolata Z-761.